Polypeptide chain elongation in Caviibacterium pharyngocola

Class: Protein biosynthesis. Proteins placed by automatic annotation (unreviewed entries).

Other members. Genes: efp (CVP04_06820, A0A2M8RVZ8)
